Organism: Ketogulonicigenium vulgare WSH-001. Proteins placed by automatic annotation (unreviewed entries).

Member: methylisocitrate lyase (EC 4.1.3.30). Genes: prpB (KVU_1282, F9Y7Z5)
  (2S,3R)-3-hydroxybutane-1,2,3-tricarboxylate = pyruvate + succinate [RHEA:16809]

Pathway: propanoate degradation (organic acid metabolism) in Ketogulonicigenium vulgare WSH-001.
